MapMan bin: Protein modification > phosphorylation > TKL protein kinase superfamily > RLCK-VII receptor-like protein kinase families > receptor-like protein kinase (RLCK-VIIa)
Species: Zea mays
Database: MapMan bin assignment (MapMan store resource 537)
Identifier: 18.4.1.37.1
Parent bin: Protein modification > phosphorylation > TKL protein kinase superfamily > RLCK-VII receptor-like protein kinase families

Genes assigned to this bin (58):
- LOC100279542 (uncharacterized LOC100279542)
- LOC100272762 (putative protein kinase superfamily protein)
- LOC100272528 (putative protein kinase superfamily protein)
- LOC100383582 (uncharacterized LOC100383582)
- LOC100279292 (uncharacterized LOC100279292)
- LOC100279949 (Protein kinase superfamily protein)
- LOC103641980 (uncharacterized LOC103641980)
- LOC100281330 (serine/threonine-protein kinase Cx32)
- LOC103626473 (probable serine/threonine-protein kinase PIX13)
- LOC100283338 (serine/threonine-protein kinase NAK)
- LOC103653854 (probable serine/threonine-protein kinase PBL19)
- LOC100272518 (putative protein kinase superfamily protein)
- LOC103634152 (serine/threonine-protein kinase)
- LOC100216733 (uncharacterized LOC100216733)
- LOC103633417 (serine/threonine-protein kinase)
- LOC103635820 (probable serine/threonine-protein kinase PBL23)
- LOC100381489 (putative protein kinase superfamily protein)
- LOC100280671 (uncharacterized LOC100280671)
- LOC103643525 (serine/threonine-protein kinase PCRK1)
- LOC100281809 (uncharacterized LOC100281809)
- LOC100502441 (putative protein kinase superfamily protein)
- LOC100285589 (uncharacterized LOC100285589)
- LOC100193908 (Protein kinase superfamily protein)
- LOC100502297 (root-specific kinase 1)
- LOC100501924 (uncharacterized LOC100501924)
- LOC100273915 (uncharacterized LOC100273915)
- LOC100191980 (uncharacterized LOC100191980)
- LOC100273713 (putative protein kinase superfamily protein)
- LOC103636168 (serine/threonine-protein kinase)
- LOC100284184 (uncharacterized LOC100284184)
- LOC100382129 (putative protein kinase superfamily protein)
- LOC100281460 (serine/threonine-protein kinase NAK)
- LOC103631613 (probable serine/threonine-protein kinase PBL21)
- LOC100281823 (probable serine/threonine-protein kinase PIX13)
- LOC100191690 (putative protein kinase superfamily protein)
- LOC103650676 (probable serine/threonine-protein kinase PBL25)
- LOC100274061 (putative protein kinase superfamily protein)
- LOC100279284 (uncharacterized LOC100279284)
- LOC109942244 (receptor-like serine/threonine-protein kinase At3g01300)
- LOC100193907 (putative protein kinase superfamily protein)
- Zm00001d019727
- LOC103628886 (serine/threonine-protein kinase)
- LOC103634484 (probable serine/threonine-protein kinase PBL7)
- LOC100279389 (uncharacterized LOC100279389)
- LOC103646124 (probable serine/threonine-protein kinase PBL19)
- LOC100382475 (putative protein kinase superfamily protein)
- LOC100279298 (putative protein kinase superfamily protein)
- LOC100381452 (putative protein kinase superfamily protein)
- LOC103633586 (RINT-like protein pseudogene)
- LOC100283091 (uncharacterized LOC100283091)
- LOC103627200 (serine/threonine-protein kinase PBS1)
- LOC100280731 (serine/threonine-protein kinase Cx32)
- LOC103649959 (probable serine/threonine-protein kinase PBL7)
- LOC100280259 (putative protein kinase superfamily protein)
- LOC100281277 (serine/threonine-protein kinase NAK)
- LOC100281576 (uncharacterized LOC100281576)
- LOC103631789 (serine/threonine-protein kinase)
- LOC100273437 (uncharacterized LOC100273437)
